Transport, extracellular in Halanaerobium salsuginis ATCC 51327
Subsystem of EMBL GEMs Halanaerobium salsuginis ATCC 51327, a genome-scale metabolic model of Halanaerobium salsuginis ATCC 51327. It holds 44 reactions and 31 genes.
The model file names no subsystems; reactions are grouped by the subsystem or pathway that their identifiers have in BiGG, VMH, KEGG or MetaCyc, so a group may be only a fragment of its pathway.

reaction | equation | compartment | EC | gene rule | PMID
Acetaldehyde reversible transport | Acetaldehyde [extracellular space] <-> Acetaldehyde [cytosol] | several | - | none (spontaneous) | -
N-acetyl-D-mannosamine transport via PTS | Phosphoenolpyruvate [cytosol] + N-Acetyl-D-mannosamine [extracellular space] -> N-Acetyl-D-mannosamine 6-phosphate [cytosol] + Pyruvate [cytosol] | several | - | WP_089859743.1 and WP_089859746.1 and WP_089861744.1 and WP_089861745.1 and WP_089861747.1 | -
Alpha ketoglutaratemalate transporter | 2-Oxoglutarate [cytosol] + L-Malate [extracellular space] <-> L-Malate [cytosol] + 2-Oxoglutarate [extracellular space] | several | - | WP_089861304.1 | -
L alanine reversible transport via proton symport | L-Alanine [extracellular space] + H+ [extracellular space] <-> L-Alanine [cytosol] + H+ [cytosol] | several | - | WP_089861553.1 | -
Alanine-Sodium symporter | L-Alanine [extracellular space] + Sodium [extracellular space] -> L-Alanine [cytosol] + Sodium [cytosol] | several | - | WP_089861553.1 | -
L arganine reversible transport via proton symport | L-Arginine [extracellular space] + H+ [extracellular space] -> L-Arginine [cytosol] + H+ [cytosol] | several | - | WP_089862441.1 | -
ARGtiDF | L-Arginine [extracellular space] <-> L-Arginine [cytosol] | several | - | WP_089862441.1 | -
Benzoate transport (diffusion) | Benzoate [extracellular space] <-> Benzoate [cytosol] | several | - | none (spontaneous) | -
Choline transport via proton symport | Choline [extracellular space] + H+ [extracellular space] <-> Choline [cytosol] + H+ [cytosol] | several | - | - | -
CO2 transporter via diffusion | CO2 [extracellular space] <-> CO2 [cytosol] | several | - | none (spontaneous) | -
M-diaminopimelic acid ABC transport | ATP [cytosol] + H2O [cytosol] + Meso-2,6-Diaminoheptanedioate [extracellular space] -> Meso-2,6-Diaminoheptanedioate [cytosol] + ADP [cytosol] + H+ [cytosol] + Phosphate [cytosol] | several | - | - | -
Deoxyribose transport via ABC system | ATP [cytosol] + H2O [cytosol] + Deoxyribose [extracellular space] -> ADP [cytosol] + H+ [cytosol] + Phosphate [cytosol] + Deoxyribose [cytosol] | several | - | WP_089861765.1 and WP_089861997.1 and WP_089861998.1 and WP_089862000.1 | -
Ethanolamine transport via diffusion  extracellular | Ethanolamine [extracellular space] <-> Ethanolamine [cytosol] | several | - | - | -
Fructose transport via PEP:Pyr PTS (f6p generating) | Phosphoenolpyruvate [cytosol] + D-Fructose [extracellular space] -> D-Fructose 6-phosphate [cytosol] + Pyruvate [cytosol] | several | - | WP_089859743.1 and WP_089859746.1 and WP_089861744.1 and WP_089861745.1 and WP_089861747.1 | -
L-fucose transport via proton symport | L-Fucose [extracellular space] + H+ [extracellular space] <-> L-Fucose [cytosol] + H+ [cytosol] | several | - | - | -
D-glucose transport in via proton symport | D-Glucose [extracellular space] + H+ [extracellular space] -> D-Glucose [cytosol] + H+ [cytosol] | several | - | WP_089862824.1 | -
Glycolate transport via proton symport, reversible | Glycolate [extracellular space] + H+ [extracellular space] <-> Glycolate [cytosol] + H+ [cytosol] | several | - | - | -
Glycerol transport via channel | Glycerol [cytosol] <-> Glycerol [extracellular space] | several | - | WP_089859716.1 | -
Glycine reversible transport via proton symport | Glycine [extracellular space] + H+ [extracellular space] <-> Glycine [cytosol] + H+ [cytosol] | several | - | WP_089861553.1 | -
Guanine reversible transport via proton symport | Guanine [extracellular space] + H+ [extracellular space] -> Guanine [cytosol] + H+ [cytosol] | several | - | WP_089860365.1 | -
H2O transport via diffusion | H2O [extracellular space] <-> H2O [cytosol] | several | - | none (spontaneous) | -
H2St | Hydrogen sulfide [extracellular space] <-> Hydrogen sulfide [cytosol] | several | - | none (spontaneous) | -
Hypoxanthine reversible transport via proton symport | H+ [extracellular space] + Hypoxanthine [extracellular space] -> H+ [cytosol] + Hypoxanthine [cytosol] | several | - | WP_089860365.1 | -
Potassium reversible transport  via proton symport | H+ [extracellular space] + Potassium [extracellular space] -> H+ [cytosol] + Potassium [cytosol] | several | - | WP_089858310.1 or (WP_089858313.1 and WP_089862132.1) | -
LYStiDF | L-Lysine [extracellular space] <-> L-Lysine [cytosol] | several | - | WP_089862441.1 | -
Maltotetraose transport via ABC system | ATP [cytosol] + H2O [cytosol] + Maltotetraose [extracellular space] -> ADP [cytosol] + H+ [cytosol] + Maltotetraose [cytosol] + Phosphate [cytosol] | several | 3.6.3 | WP_089861421.1 and WP_089862501.1 and WP_089862502.1 | -
D mannose transport in via proton symport | H+ [extracellular space] + D-Mannose [extracellular space] -> H+ [cytosol] + D-Mannose [cytosol] | several | - | WP_089862824.1 | -
Sodium proton antiporter  HNA is 11 | Sodium [cytosol] + H+ [extracellular space] -> H+ [cytosol] + Sodium [extracellular space] | several | - | WP_089857763.1 or WP_089862323.1 or WP_089862640.1 or WP_089862647.1 | -
Sodium proton antiporter (H:NA is 1.5) | 2 Sodium [cytosol] + 3 H+ [extracellular space] -> 3 H+ [cytosol] + 2 Sodium [extracellular space] | several | - | WP_089857763.1 | -
Ammonia reversible transport | Ammonium [extracellular space] <-> Ammonium [cytosol] | several | - | WP_089860949.1 (can also be spontaneous) | -
Nmntp | H+ [extracellular space] + NMN [extracellular space] -> H+ [cytosol] + NMN [cytosol] | several | - | - | -
NO transport (diffusion) | Nitric oxide [extracellular space] <-> Nitric oxide [cytosol] | several | - | - | -
O2 transport  diffusion | O2 [extracellular space] <-> O2 [cytosol] | several | - | none (spontaneous) | -
Pantothenate sodium symporter | Sodium [extracellular space] + (R)-Pantothenate [extracellular space] <-> Sodium [cytosol] + (R)-Pantothenate [cytosol] | several | - | WP_089861714.1 | -
L proline reversible transport via proton symport | H+ [extracellular space] + L-Proline [extracellular space] <-> H+ [cytosol] + L-Proline [cytosol] | several | - | WP_089860510.1 | -
Na+/Proline-L symporter | Sodium [extracellular space] + L-Proline [extracellular space] -> Sodium [cytosol] + L-Proline [cytosol] | several | - | WP_089860510.1 | -
L-serine via sodium symport | Sodium [extracellular space] + L-Serine [extracellular space] -> Sodium [cytosol] + L-Serine [cytosol] | several | - | WP_089862024.1 | -
SO4t4 2 | 2 Sodium [extracellular space] + Sulfate [extracellular space] -> 2 Sodium [cytosol] + Sulfate [cytosol] | several | - | WP_089862183.1 | -
Succinate transport via proton symport | H+ [extracellular space] + Succinate [extracellular space] <-> H+ [cytosol] + Succinate [cytosol] | several | - | - | -
Thiamine transport in via proton symport | H+ [extracellular space] + Thiamin [extracellular space] -> H+ [cytosol] + Thiamin [cytosol] | several | - | - | -
L-threonine  via sodium symport | Sodium [extracellular space] + L-Threonine [extracellular space] -> Sodium [cytosol] + L-Threonine [cytosol] | several | - | WP_089862024.1 | -
Uracil transport via facilated diffusion | Uracil [extracellular space] <-> Uracil [cytosol] | several | - | WP_089861849.1 | -
Ornithine transport via diffusion | Ornithine [extracellular space] <-> Ornithine [cytosol] | several | - | WP_089862441.1 | -
Putrescine/ornithine antiporter | Ornithine [cytosol] + Putrescine [extracellular space] <-> Putrescine [cytosol] + Ornithine [extracellular space] | several | - | - | -

Genes: WP_089859743.1, WP_089859746.1, WP_089861744.1, WP_089861745.1, WP_089861747.1, WP_089861304.1, WP_089861553.1, WP_089862441.1, WP_089861765.1, WP_089861997.1, WP_089861998.1, WP_089862000.1, WP_089862824.1, WP_089859716.1, WP_089860365.1, WP_089858310.1, WP_089858313.1, WP_089862132.1, WP_089861421.1, WP_089862501.1, WP_089862502.1, WP_089857763.1, WP_089862323.1, WP_089862640.1, WP_089862647.1, WP_089860949.1, WP_089861714.1, WP_089860510.1, WP_089862024.1, WP_089862183.1, WP_089861849.1